One subsystem of EMBL GEMs Alcanivorax dieselolei B5, a genome-scale metabolic model of Alcanivorax dieselolei B5: 8 reactions and 5 genes.
The model file names no subsystems; reactions are grouped by the subsystem or pathway that their identifiers have in BiGG, VMH, KEGG or MetaCyc, so a group may be only a fragment of its pathway.

reaction | equation | compartment | EC | gene rule | PMID
Aldehyde dehydrogenase  propanal  NAD | H2O + Nicotinamide adenine dinucleotide + Propanal => 2 H+ + Nicotinamide adenine dinucleotide - reduced + Propionate (n-C3:0) | cytosol | - | WP_014995199.1 | -
Aldehyde dehydrogenase  aminoacetaldehyde  NAD | H2O + Nicotinamide adenine dinucleotide + Aminoacetaldehyde => Glycine + H+ + Nicotinamide adenine dinucleotide - reduced | cytosol | - | WP_014995199.1 | -
Aldehyde dehydrogenase  hexanal  NAD | H2O + Nicotinamide adenine dinucleotide + Hexanal => 2 H+ + Hexanoate (n-C6:0) + Nicotinamide adenine dinucleotide - reduced | cytosol | 1.2.1.3, 1.2.1.36, 1.2.1.48 | WP_014995199.1 | -
FORAMD | H2O + Formamide => Formate + Ammonium | cytosol | 3.5.1.49 | WP_014993112.1 | -
Glyoxalate carboligase | 2 Glyoxylate + H+ => CO2 + 2 Hydroxy 3 oxopropanoate | cytosol | 4.1.1.47 | - | -
2 hydroxy 3 oxopropionate reductase  NAD | (R)-Glycerate + Nicotinamide adenine dinucleotide <=> H+ + Nicotinamide adenine dinucleotide - reduced + 2 Hydroxy 3 oxopropanoate | cytosol | 1.1.1, 1.1.1.60 | WP_014995028.1 | -
Methyl cis aconitase | 2-Methylcitrate <=> Methylisocitrate | cytosol | - | WP_081586900.1 | -
Tartrate decarboxylase | H+ + L-tartrate => CO2 + (R)-Glycerate | cytosol | 4.1.1.73 | WP_014995992.1 | -

Genes: WP_014995199.1, WP_014993112.1, WP_014995028.1, WP_081586900.1, WP_014995992.1

Subsystem: Carbohydrates and related molecules